Organism: Cohnella nanjingensis. Proteins placed by automatic annotation (unreviewed entries).

Other members. Genes: lspA (H7C19_21220, A0A7X0RT32), lspA (H7C19_27430, A0A7X0RVL5), lspA (H7C19_32345, A0A7X0RX90)

Pathway: lipoprotein biosynthesis (signal peptide cleavage) (protein modification) in Cohnella nanjingensis.
